MapMan bin: Protein translocation > peroxisome > importomer translocation system > receptor monoubiquitination system > ubiquitin conjugating component Pex4
Species: Brassica napus
Database: MapMan bin assignment (PLAZA 5.0)
Identifier: 23.4.1.3.1
Parent bin: Protein translocation > peroxisome > importomer translocation system > receptor monoubiquitination system

Genes assigned to this bin (4):
- A06p36370
- A09p06110
- C07p42140
- C09p06730
